One subsystem of AGORA2 Cellulomonas timonensis DSM 100699, a genome-scale metabolic model of Cellulomonas timonensis DSM 100699, version 2.01: 143 reactions and 182 genes.

1. 1,2 diacylglycerol transport (extracellular to cytoplasm, n-C18:0)
   1,2-Diacyl-sn-glycerol (dioctadecanoyl, n-C18:0) [extracellular space] -> 1,2-Diacyl-sn-glycerol (dioctadecanoyl, n-C18:0) [cytosol]

2. Acetaldehyde Reversible Transport
   Acetaldehyde [extracellular space] <-> Acetaldehyde [cytosol]

3. N-Acetyl-D-glucosamine transport via PEP:Pyr PTS, EC 2.7.1.69
   N-acetyl-D-glucosamine [extracellular space] + Phosphoenolpyruvate [cytosol] -> N-acetyl-D-glucosamine 6-phosphate(2-) [cytosol] + Pyruvate [cytosol]
   Genes: BN3788_RS00665

4. acetate transporter
   Acetate [extracellular space] <-> Acetate [cytosol]

5. D-alanyl-D-alanine (DalaDala) transport via ABC system
   D-Alanyl-D-alanine [extracellular space] + ATP [cytosol] + Water [cytosol] -> ADP [cytosol] + D-Alanyl-D-alanine [cytosol] + proton [cytosol] + hydrogenphosphate [cytosol]
   Genes: (BN3788_RS15820 or BN3788_RS03970 or BN3788_RS09055) or BN3788_RS11970 or (BN3788_RS15830 or BN3788_RS08345 or BN3788_RS16065 or BN3788_RS12950 or BN3788_RS03960 or BN3788_RS09045) or BN3788_RS11965 or BN3788_RS01965 or (BN3788_RS16060 or BN3788_RS09050 or BN3788_RS13690 or BN3788_RS03965 or BN3788_RS15825) or (BN3788_RS12965 or BN3788_RS03955 or BN3788_RS15835 or BN3788_RS09060 or BN3788_RS09040)

6. L-alanyl-L-aspartate transport via ABC system
   L-alanyl-L-aspartate [extracellular space] + ATP [cytosol] + Water [cytosol] -> ADP [cytosol] + L-alanyl-L-aspartate [cytosol] + proton [cytosol] + hydrogenphosphate [cytosol]
   Genes: BN3788_RS12695 or BN3788_RS01965 or BN3788_RS12935

7. L-alanyl-L-glutamine transport via ABC system
   L-alanyl-L-glutamine [extracellular space] + ATP [cytosol] + Water [cytosol] -> ADP [cytosol] + L-alanyl-L-glutamine [cytosol] + proton [cytosol] + hydrogenphosphate [cytosol]
   Genes: BN3788_RS12695 or BN3788_RS01965 or BN3788_RS12935

8. L-alanyl-L-glutamate transport via ABC system
   L-alanyl-L-glutamate [extracellular space] + ATP [cytosol] + Water [cytosol] -> ADP [cytosol] + L-alanyl-L-glutamate [cytosol] + proton [cytosol] + hydrogenphosphate [cytosol]
   Genes: BN3788_RS12695 or BN3788_RS01965 or BN3788_RS12935

9. L-alanylglycine transport via ABC system
   L-alanylglycine [extracellular space] + ATP [cytosol] + Water [cytosol] -> ADP [cytosol] + L-alanylglycine [cytosol] + proton [cytosol] + hydrogenphosphate [cytosol]
   Genes: BN3788_RS12695 or BN3788_RS01965 or BN3788_RS12935

10. L-alanyl-L-histidine transport via ABC system
   L-alanyl-L-histidine [extracellular space] + ATP [cytosol] + Water [cytosol] -> ADP [cytosol] + L-alanyl-L-histidine [cytosol] + proton [cytosol] + hydrogenphosphate [cytosol]
   Genes: BN3788_RS12695 or BN3788_RS01965 or BN3788_RS12935

11. L-alanyl-L-leucine transport via ABC system
   L-alanyl-L-leucine [extracellular space] + ATP [cytosol] + Water [cytosol] -> ADP [cytosol] + L-alanyl-L-leucine [cytosol] + proton [cytosol] + hydrogenphosphate [cytosol]
   Genes: BN3788_RS12695 or BN3788_RS01965 or BN3788_RS12935

12. L-alanyl-L-threonine transport via ABC system
   L-alanyl-L-threonine [extracellular space] + ATP [cytosol] + Water [cytosol] -> ADP [cytosol] + L-alanyl-L-threonine [cytosol] + proton [cytosol] + hydrogenphosphate [cytosol]
   Genes: BN3788_RS12695 or BN3788_RS01965 or BN3788_RS12935

13. S-adenosyl-L-methionine transport in via proton symport
   S-Adenosyl-L-methionine [extracellular space] + proton [extracellular space] -> S-Adenosyl-L-methionine [cytosol] + proton [cytosol]

14. arbutin transport via PEP:Pyr PTS
   Arbutin [extracellular space] + Phosphoenolpyruvate [cytosol] -> Arbutin 6-phosphate [cytosol] + Pyruvate [cytosol]
   Genes: BN3788_RS00665

15. L-arabinose transport via ABC system, EC 3.6.3.17
   L-arabinose [extracellular space] + ATP [cytosol] + Water [cytosol] -> ADP [cytosol] + L-arabinose [cytosol] + proton [cytosol] + hydrogenphosphate [cytosol]
   Genes: (BN3788_RS02225 or BN3788_RS10705) or (BN3788_RS02220 or BN3788_RS10715 or BN3788_RS10710) or (BN3788_RS02230 or BN3788_RS10700)

16. arsenobetaine transport in via ABC system
   Arsenobetaine [extracellular space] + ATP [cytosol] + Water [cytosol] -> ADP [cytosol] + Arsenobetaine [cytosol] + proton [cytosol] + hydrogenphosphate [cytosol]
   Genes: BN3788_RS04570 and BN3788_RS04565 and BN3788_RS04560

17. Biotin transport via ABC system
   ATP [cytosol] + Biotin [extracellular space] + Water [cytosol] -> ADP [cytosol] + Biotin [cytosol] + proton [cytosol] + hydrogenphosphate [cytosol]
   Genes: BN3788_RS18260 or BN3788_RS18270 or BN3788_RS18265

18. butanesulfonate transport via ABC system
   ATP [cytosol] + butanesulfonate [extracellular space] + Water [cytosol] -> ADP [cytosol] + butanesulfonate [cytosol] + proton [cytosol] + hydrogenphosphate [cytosol]
   Genes: BN3788_RS00790 and BN3788_RS00785

19. Benzamide transport via proton symport
   Benzamide [extracellular space] + proton [extracellular space] <-> Benzamide [cytosol] + proton [cytosol]

20. beta-glucuronidase reaction product export Benzoate
   benzoate [cytosol] -> benzoate [extracellular space]

21. Calcium transport via proton antiport, irreversible
   calcium(2+) [extracellular space] + proton [cytosol] -> calcium(2+) [cytosol] + proton [extracellular space]
   Genes: BN3788_RS05075

22. cadmium transport out via ABC system, EC 3.6.3.3, 3.6.3.46
   ATP [cytosol] + Cadmium [cytosol] + Water [cytosol] -> ADP [cytosol] + Cadmium [extracellular space] + proton [cytosol] + hydrogenphosphate [cytosol]
   Genes: BN3788_RS05725 or BN3788_RS13450 or BN3788_RS13405 or BN3788_RS07130 or BN3788_RS04005 or BN3788_RS05340

23. cadmium transport out via antiport, reversible
   Cadmium [cytosol] + proton [extracellular space] + potassium [extracellular space] <-> Cadmium [extracellular space] + proton [cytosol] + potassium [cytosol]
   Genes: BN3788_RS07065

24. potassium transport via uniport reversible (facilitated diffusion)
   potassium [extracellular space] <-> potassium [cytosol]

25. Zinc transport out via antiport
   proton [extracellular space] + potassium [extracellular space] + Zinc [cytosol] <-> proton [cytosol] + potassium [cytosol] + Zinc [extracellular space]
   Genes: BN3788_RS07065

26. zinc transport via ABC system, EC 3.6.3.5
   ATP [cytosol] + Water [cytosol] + Zinc [extracellular space] -> ADP [cytosol] + proton [cytosol] + hydrogenphosphate [cytosol] + Zinc [cytosol]
   Genes: BN3788_RS14725 or BN3788_RS14715

27. Cellobiose transport via ATP transporter
   ATP [cytosol] + cellobiose [extracellular space] + Water [cytosol] -> ADP [cytosol] + cellobiose [cytosol] + proton [cytosol] + hydrogenphosphate [cytosol]

28. L-cysteinylglycine transport via ABC system
   ATP [cytosol] + L-cysteinylglycine [extracellular space] + Water [cytosol] -> ADP [cytosol] + L-cysteinylglycine [cytosol] + proton [cytosol] + hydrogenphosphate [cytosol]
   Genes: BN3788_RS12695 or BN3788_RS01965 or BN3788_RS12935 or (BN3788_RS15820 or BN3788_RS09055 or BN3788_RS03970) or BN3788_RS11970 or (BN3788_RS09045 or BN3788_RS16065 or BN3788_RS03960 or BN3788_RS12950 or BN3788_RS08345 or BN3788_RS15830) or (BN3788_RS09040 or BN3788_RS03955 or BN3788_RS12965 or BN3788_RS09060 or BN3788_RS15835) or (BN3788_RS03965 or BN3788_RS15825 or BN3788_RS13690 or BN3788_RS09050 or BN3788_RS16060) or BN3788_RS11965

29. choline transport via proton symport, reversible
   Choline [extracellular space] + proton [extracellular space] <-> Choline [cytosol] + proton [cytosol]
   Genes: BN3788_RS12090

30. Chitobiose transport via ABC system
   ATP [cytosol] + N,N-diacetylchitobiose [extracellular space] + Water [cytosol] -> ADP [cytosol] + N,N-diacetylchitobiose [cytosol] + proton [cytosol] + hydrogenphosphate [cytosol]
   Genes: BN3788_RS13695

31. Chloride/proton antiport
   2 Chloride [extracellular space] + proton [cytosol] <-> 2 Chloride [cytosol] + proton [extracellular space]

32. CO2 Transporter via Diffusion
   Carbon dioxide [extracellular space] <-> Carbon dioxide [cytosol]

33. cobalt transport in/out via permease (no H+)
   Co2+ [cytosol] <-> Co2+ [extracellular space]
   Genes: BN3788_RS16415

34. Crotono-betaine ABC transport
   ATP [cytosol] + crotonobetaine [extracellular space] + Water [cytosol] -> ADP [cytosol] + crotonobetaine [cytosol] + proton [cytosol] + hydrogenphosphate [cytosol]
   Genes: BN3788_RS04565 and BN3788_RS04560 and BN3788_RS04570

35. 2,3-dihydroxicinnamic acid transport in via proton symport reversible
   2,3-dihydroxicinnamic acid [extracellular space] + proton [extracellular space] <-> 2,3-dihydroxicinnamic acid [cytosol] + proton [cytosol]

36. Deoxyribose transport via ABC system
   ATP [cytosol] + 2-deoxy-D-ribose [extracellular space] + Water [cytosol] -> ADP [cytosol] + 2-deoxy-D-ribose [cytosol] + proton [cytosol] + hydrogenphosphate [cytosol]
   Genes: BN3788_RS05395

37. ethanesulfonate transport via ABC system
   ATP [cytosol] + ethanesulfonate [extracellular space] + Water [cytosol] -> ADP [cytosol] + ethanesulfonate [cytosol] + proton [cytosol] + hydrogenphosphate [cytosol]
   Genes: BN3788_RS00790 and BN3788_RS00785

38. ethanol reversible transport via proton symport
   Ethanol [extracellular space] + proton [extracellular space] <-> Ethanol [cytosol] + proton [cytosol]

39. Transport of Iron (Fe2+)
   Fe2+ [extracellular space] -> Fe2+ [cytosol]
   Genes: BN3788_RS10895

40. iron (III) transport via ABC system, EC 3.6.3.30
   ATP [cytosol] + Fe3+ [extracellular space] + Water [cytosol] -> ADP [cytosol] + Fe3+ [cytosol] + proton [cytosol] + hydrogenphosphate [cytosol]

41. Folate Transport via Proton Symport
   Folate [extracellular space] + proton [extracellular space] <-> Folate [cytosol] + proton [cytosol]

42. formate transport via diffusion
   Formate [extracellular space] <-> Formate [cytosol]

43. D-fructose transport via PEP:Pyr PTS
   D-Fructose [extracellular space] + Phosphoenolpyruvate [cytosol] -> D-Fructose 1-phosphate [cytosol] + Pyruvate [cytosol]
   Genes: BN3788_RS00665

44. fumarate reversible transport via symport
   Fumarate [extracellular space] + proton [extracellular space] <-> Fumarate [cytosol] + proton [cytosol]
   Genes: BN3788_RS11465

45. Galactitol transport via PEP:Pyr PTS
   galactitol [extracellular space] + Phosphoenolpyruvate [cytosol] -> Galactitol 1-phosphate [cytosol] + Pyruvate [cytosol]
   Genes: BN3788_RS00665

46. D-galactose transport via ABC system, EC 3.6.3.17
   ATP [cytosol] + D-Galactose [extracellular space] + Water [cytosol] -> ADP [cytosol] + D-Galactose [cytosol] + proton [cytosol] + hydrogenphosphate [cytosol]

47. D-glucosamine transport via PEP:Pyr PTS
   D-Glucosamine [extracellular space] + Phosphoenolpyruvate [cytosol] -> D-Glucosamine 6-phosphate [cytosol] + Pyruvate [cytosol]
   Genes: BN3788_RS00665

48. gbbtn[c] ABC transport
   ATP [cytosol] + gamma-butyrobetaine [extracellular space] + Water [cytosol] -> ADP [cytosol] + gamma-butyrobetaine [cytosol] + proton [cytosol] + hydrogenphosphate [cytosol]
   Genes: BN3788_RS04570 and BN3788_RS04560 and BN3788_RS04565

49. D-glucose transport via ABC system, EC 3.6.3.17
   ATP [cytosol] + D-glucose [extracellular space] + Water [cytosol] -> ADP [cytosol] + D-glucose [cytosol] + proton [cytosol] + hydrogenphosphate [cytosol]

50. D-glucose transport via PEP:Pyr PTS
   D-glucose [extracellular space] + Phosphoenolpyruvate [cytosol] -> D-Glucose 6-phosphate [cytosol] + Pyruvate [cytosol]
   Genes: BN3788_RS00665

51. D-glucose transport in via proton symport
   D-glucose [extracellular space] + proton [extracellular space] -> D-glucose [cytosol] + proton [cytosol]
   Genes: BN3788_RS08440

52. 4-aminobutyrate/glutamate antiport
   4-Aminobutanoate [cytosol] + L-glutamate [extracellular space] <-> 4-Aminobutanoate [extracellular space] + L-glutamate [cytosol]
   Genes: BN3788_RS03405 or BN3788_RS03660

53. L-glutamate transport in via proton symport
   L-glutamate [extracellular space] + proton [extracellular space] -> L-glutamate [cytosol] + proton [cytosol]

54. Glycyl-L-asparagine transport via ABC system
   ATP [cytosol] + Glycyl-L-asparagine [extracellular space] + Water [cytosol] -> ADP [cytosol] + Glycyl-L-asparagine [cytosol] + proton [cytosol] + hydrogenphosphate [cytosol]
   Genes: BN3788_RS12695 or BN3788_RS01965 or BN3788_RS12935

55. Glycyl-L-aspartate transport via ABC system
   ATP [cytosol] + Glycyl-L-aspartate [extracellular space] + Water [cytosol] -> ADP [cytosol] + Glycyl-L-aspartate [cytosol] + proton [cytosol] + hydrogenphosphate [cytosol]
   Genes: BN3788_RS12695 or BN3788_RS01965 or BN3788_RS12935

56. Glycine betaine transport via ABC system
   ATP [cytosol] + glycine betaine [extracellular space] + Water [cytosol] -> ADP [cytosol] + glycine betaine [cytosol] + proton [cytosol] + hydrogenphosphate [cytosol]
   Genes: (BN3788_RS04565 and BN3788_RS04560 and BN3788_RS04570) or BN3788_RS04560

57. Glycine betaine transport via proton symport, reversible
   glycine betaine [extracellular space] + proton [extracellular space] <-> glycine betaine [cytosol] + proton [cytosol]
   Genes: BN3788_RS07815

58. sn-Glycerol 3-phosphate transport via ABC system, EC 3.6.3.20
   ATP [cytosol] + Glycerol 3-phosphate [extracellular space] + Water [cytosol] -> ADP [cytosol] + Glycerol 3-phosphate [cytosol] + proton [cytosol] + hydrogenphosphate [cytosol]
   Genes: BN3788_RS06250 or BN3788_RS06240

59. Gly-Cys ABC transporter
   ATP [cytosol] + Gly-Cys [extracellular space] + Water [cytosol] -> ADP [cytosol] + Gly-Cys [cytosol] + proton [cytosol] + hydrogenphosphate [cytosol]
   Genes: BN3788_RS12695 or BN3788_RS01965 or BN3788_RS12935 or (BN3788_RS01990 or BN3788_RS08340) or (BN3788_RS13705 or BN3788_RS01995 or BN3788_RS16075)

60. Glycerol Transport via Channel
   Glycerol [cytosol] <-> Glycerol [extracellular space]
   Genes: BN3788_RS11360

61. Glycyl-L-glutamine transport via ABC system
   ATP [cytosol] + Glycyl-L-glutamine [extracellular space] + Water [cytosol] -> ADP [cytosol] + Glycyl-L-glutamine [cytosol] + proton [cytosol] + hydrogenphosphate [cytosol]
   Genes: BN3788_RS12695 or BN3788_RS01965 or BN3788_RS12935

62. Glycyl-L-glutamate transport via ABC system
   ATP [cytosol] + Glycyl-L-glutamate [extracellular space] + Water [cytosol] -> ADP [cytosol] + Glycyl-L-glutamate [cytosol] + proton [cytosol] + hydrogenphosphate [cytosol]
   Genes: BN3788_RS12695 or BN3788_RS01965 or BN3788_RS12935

63. Transport of Glycylleucine by the Apical Pept1 Amino Acid Transporters
   Glycylleucine [extracellular space] + proton [extracellular space] -> Glycylleucine [cytosol] + proton [cytosol]
   Genes: BN3788_RS12695 or BN3788_RS01965 or BN3788_RS12935

64. Glycyl-L-methionine transport via ABC system
   ATP [cytosol] + Glycyl-L-methionine [extracellular space] + Water [cytosol] -> ADP [cytosol] + Glycyl-L-methionine [cytosol] + proton [cytosol] + hydrogenphosphate [cytosol]
   Genes: BN3788_RS12695 or BN3788_RS01965 or BN3788_RS12935

65. Glycyl-L-phenylalanine transport via ABC system
   ATP [cytosol] + Glycylphenylalanine [extracellular space] + Water [cytosol] -> ADP [cytosol] + Glycylphenylalanine [cytosol] + proton [cytosol] + hydrogenphosphate [cytosol]
   Genes: BN3788_RS12695 or BN3788_RS01965 or BN3788_RS12935

66. Glycyl-L-proline transport via ABC system
   ATP [cytosol] + Glycylproline [extracellular space] + Water [cytosol] -> ADP [cytosol] + Glycylproline [cytosol] + proton [cytosol] + hydrogenphosphate [cytosol]
   Genes: BN3788_RS12695 or BN3788_RS01965 or BN3788_RS12935

67. Glycyl-L-tyrosine transport via ABC system
   ATP [cytosol] + Glycyl-L-tyrosine [extracellular space] + Water [cytosol] -> ADP [cytosol] + Glycyl-L-tyrosine [cytosol] + proton [cytosol] + hydrogenphosphate [cytosol]
   Genes: BN3788_RS12695 or BN3788_RS01965 or BN3788_RS12935

68. H2O Transport via Diffusion
   Water [extracellular space] <-> Water [cytosol]
   Genes: BN3788_RS03380 or BN3788_RS03685

69. Heme transport via ABC system, EC 3.6.3.41
   ATP [cytosol] + Water [cytosol] + Protoheme [extracellular space] -> ADP [cytosol] + proton [cytosol] + Protoheme [cytosol] + hydrogenphosphate [cytosol]

70. hexanesulfonate transport via ABC system
   ATP [cytosol] + Water [cytosol] + hexanesulfonate [extracellular space] -> ADP [cytosol] + proton [cytosol] + hexanesulfonate [cytosol] + hydrogenphosphate [cytosol]
   Genes: BN3788_RS00785 and BN3788_RS00790

71. Mercury (Hg+2) ABC transporter
   ATP [cytosol] + Water [cytosol] + Hg2+ [cytosol] -> ADP [cytosol] + proton [cytosol] + Hg2+ [extracellular space] + hydrogenphosphate [cytosol]
   Genes: BN3788_RS05340 or BN3788_RS04005 or BN3788_RS07130 or BN3788_RS13450 or BN3788_RS13405 or BN3788_RS05725

72. L-histidine reversible transport via proton symport
   proton [extracellular space] + L-histidine [extracellular space] <-> proton [cytosol] + L-histidine [cytosol]

73. L-isoleucine transport via ABC system
   ATP [cytosol] + Water [cytosol] + L-isoleucine [extracellular space] -> ADP [cytosol] + proton [cytosol] + L-isoleucine [cytosol] + hydrogenphosphate [cytosol]
   Genes: BN3788_RS15785 or BN3788_RS15765 or (BN3788_RS15770 or BN3788_RS13605) or BN3788_RS15780 or (BN3788_RS13600 or BN3788_RS15775)

74. L-isoleucine reversible transport via proton symport
   proton [extracellular space] + L-isoleucine [extracellular space] <-> proton [cytosol] + L-isoleucine [cytosol]
   Genes: BN3788_RS01435

75. Indole transport via proton symport, reversible
   proton [extracellular space] + Indole [extracellular space] <-> proton [cytosol] + Indole [cytosol]

76. isethionate transport via ABC system
   ATP [cytosol] + Water [cytosol] + Isethionic acid [extracellular space] -> ADP [cytosol] + proton [cytosol] + Isethionic acid [cytosol] + hydrogenphosphate [cytosol]
   Genes: BN3788_RS00785 and BN3788_RS00790

77. Potassium ABC transporter, EC 3.6.3.10, 3.6.3.12
   ATP [cytosol] + Water [cytosol] + potassium [extracellular space] -> ADP [cytosol] + proton [cytosol] + potassium [cytosol] + hydrogenphosphate [cytosol]
   Genes: BN3788_RS05375 or BN3788_RS05380 or BN3788_RS05370

78. lactose transport via ABC system (import)
   ATP [cytosol] + Water [cytosol] + Lactose [extracellular space] -> ADP [cytosol] + proton [cytosol] + Lactose [cytosol] + hydrogenphosphate [cytosol]
   Genes: BN3788_RS11380

79. L-cysteate transport via ABC system
   L-cysteate(1-) [extracellular space] + ATP [cytosol] + Water [cytosol] -> L-cysteate(1-) [cytosol] + ADP [cytosol] + proton [cytosol] + hydrogenphosphate [cytosol]
   Genes: BN3788_RS00790 and BN3788_RS00785

80. L-leucine transport via ABC system
   ATP [cytosol] + Water [cytosol] + L-leucine [extracellular space] -> ADP [cytosol] + proton [cytosol] + L-leucine [cytosol] + hydrogenphosphate [cytosol]
   Genes: BN3788_RS15785 or BN3788_RS15765 or (BN3788_RS13605 or BN3788_RS15770) or BN3788_RS15780 or (BN3788_RS15775 or BN3788_RS13600)

81. L-leucine reversible transport via proton symport
   proton [extracellular space] + L-leucine [extracellular space] <-> proton [cytosol] + L-leucine [cytosol]
   Genes: BN3788_RS01435

82. L-lysine transport out via proton antiport reversible
   proton [extracellular space] + L-lysine [cytosol] <-> proton [cytosol] + L-lysine [extracellular space]
   Genes: BN3788_RS12665

83. maltohexaose transport via ABC system
   ATP [cytosol] + Water [cytosol] + Maltohexaose [extracellular space] -> ADP [cytosol] + proton [cytosol] + Maltohexaose [cytosol] + hydrogenphosphate [cytosol]
   Genes: BN3788_RS00455 or BN3788_RS06190

84. Maltotriose transport via ABC system, EC 3.6.3
   ATP [cytosol] + Water [cytosol] + maltotriose [extracellular space] -> ADP [cytosol] + proton [cytosol] + maltotriose [cytosol] + hydrogenphosphate [cytosol]
   Genes: BN3788_RS00455 and BN3788_RS06190

85. maltose transport via ABC system, EC 3.6.3.19
   ATP [cytosol] + Water [cytosol] + Maltose [extracellular space] -> ADP [cytosol] + proton [cytosol] + Maltose [cytosol] + hydrogenphosphate [cytosol]
   Genes: (BN3788_RS06190 and BN3788_RS00455) or BN3788_RS14775 or (BN3788_RS06185 or BN3788_RS05230 or BN3788_RS04925 or BN3788_RS13840 or BN3788_RS13355 or BN3788_RS02280 or BN3788_RS08560 or BN3788_RS07500 or BN3788_RS03855 or BN3788_RS13535 or BN3788_RS09150 or BN3788_RS07795 or BN3788_RS11020 or BN3788_RS04090 or BN3788_RS11385 or BN3788_RS05625 or BN3788_RS06225 or BN3788_RS00420 or BN3788_RS09880 or BN3788_RS12870 or BN3788_RS05505) or (BN3788_RS09875 or BN3788_RS07800 or BN3788_RS11015 or BN3788_RS05225 or BN3788_RS07495 or BN3788_RS00425 or BN3788_RS04930 or BN3788_RS09145 or BN3788_RS06180 or BN3788_RS04085 or BN3788_RS12865 or BN3788_RS03850 or BN3788_RS13845 or BN3788_RS13530 or BN3788_RS06220 or BN3788_RS02285 or BN3788_RS05630 or BN3788_RS13350 or BN3788_RS06245) or BN3788_RS14780 or BN3788_RS14770

86. maltose transport via PEP:Pyr PTS
   Maltose [extracellular space] + Phosphoenolpyruvate [cytosol] -> Maltose 6-phosphate [cytosol] + Pyruvate [cytosol]
   Genes: BN3788_RS00665

87. mannotriose transport via ABC transporter
   ATP [cytosol] + Water [cytosol] + mannotriose (beta-1,4) [extracellular space] -> ADP [cytosol] + proton [cytosol] + mannotriose (beta-1,4) [cytosol] + hydrogenphosphate [cytosol]

88. L-methionyl-L-alanine transport via ABC system
   ATP [cytosol] + Water [cytosol] + L-methionyl-L-alanine [extracellular space] -> ADP [cytosol] + proton [cytosol] + L-methionyl-L-alanine [cytosol] + hydrogenphosphate [cytosol]
   Genes: BN3788_RS12695 or BN3788_RS01965 or BN3788_RS12935

89. D-methionine transport via ABC system
   ATP [cytosol] + Water [cytosol] + D-Methionine [extracellular space] -> ADP [cytosol] + proton [cytosol] + D-Methionine [cytosol] + hydrogenphosphate [cytosol]
   Genes: BN3788_RS09935 and BN3788_RS09945

90. L-methionine S-oxide transport via ABC system
   ATP [cytosol] + Water [cytosol] + L-Methionine Sulfoxide [extracellular space] -> ADP [cytosol] + proton [cytosol] + L-Methionine Sulfoxide [cytosol] + hydrogenphosphate [cytosol]
   Genes: BN3788_RS09935 and BN3788_RS09945

91. L-methionine R-oxide transport via ABC system
   ATP [cytosol] + Water [cytosol] + L-methionine-R-sulfoxide [extracellular space] -> ADP [cytosol] + proton [cytosol] + L-methionine-R-sulfoxide [cytosol] + hydrogenphosphate [cytosol]
   Genes: BN3788_RS09935 and BN3788_RS09945

92. L-methionine transport via ABC system
   ATP [cytosol] + Water [cytosol] + L-methionine [extracellular space] -> ADP [cytosol] + proton [cytosol] + L-methionine [cytosol] + hydrogenphosphate [cytosol]
   Genes: (BN3788_RS09945 and BN3788_RS09935) or (BN3788_RS09940 or BN3788_RS07820)

93. mannitol transport via PEP:Pyr PTS
   D-Mannitol [extracellular space] + Phosphoenolpyruvate [cytosol] -> D-Mannitol 1-phosphate [cytosol] + Pyruvate [cytosol]
   Genes: BN3788_RS00665

94. manganese transport via ABC system, EC 3.6.3.35
   ATP [cytosol] + Water [cytosol] + Mn2+ [extracellular space] -> ADP [cytosol] + proton [cytosol] + Mn2+ [cytosol] + hydrogenphosphate [cytosol]
   Genes: BN3788_RS14470 and BN3788_RS14470 and BN3788_RS14465 and BN3788_RS14460

95. MOPS transport via ABC system
   ATP [cytosol] + Water [cytosol] + 3-(n-Morpholino)Propanesulfonic Acid [extracellular space] -> ADP [cytosol] + proton [cytosol] + 3-(n-Morpholino)Propanesulfonic Acid [cytosol] + hydrogenphosphate [cytosol]
   Genes: BN3788_RS00790 and BN3788_RS00785

96. methanesulfonate transport via ABC system (periplasm)
   ATP [cytosol] + Water [cytosol] + methanesulfonate [extracellular space] -> ADP [cytosol] + proton [cytosol] + methanesulfonate [cytosol] + hydrogenphosphate [cytosol]
   Genes: BN3788_RS00785 and BN3788_RS00790

97. Sodium Proton Antiporter (H:Na Is 1:1)
   proton [extracellular space] + Sodium [cytosol] <-> proton [cytosol] + Sodium [extracellular space]
   Genes: (BN3788_RS11475 or BN3788_RS08215 or BN3788_RS12085 or BN3788_RS05035 or BN3788_RS05045) or BN3788_RS08730 or BN3788_RS08730

98. Transport of Ammonium ion, EC 3.2.1.18
   Ammonium [extracellular space] <-> Ammonium [cytosol]

99. nickel transport via ABC system, EC 3.6.3.24
   ATP [cytosol] + Water [cytosol] + nickel [extracellular space] -> ADP [cytosol] + proton [cytosol] + nickel [cytosol] + hydrogenphosphate [cytosol]
   Genes: (BN3788_RS08370 or BN3788_RS12690 or BN3788_RS16070 or BN3788_RS14250) or (BN3788_RS18995 or BN3788_RS12685 or BN3788_RS14245) or (BN3788_RS08350 or BN3788_RS08360 or BN3788_RS14240 or BN3788_RS12945 or BN3788_RS01970 or BN3788_RS12680)

100. nitrite transport in via proton symport, reversible
   proton [extracellular space] + Nitrite [extracellular space] <-> proton [cytosol] + Nitrite [cytosol]
   Genes: BN3788_RS15590 or (BN3788_RS19115 or BN3788_RS15715)

101. nitrate transport via ABC system
   ATP [cytosol] + Water [cytosol] + Nitrate [extracellular space] -> ADP [cytosol] + proton [cytosol] + Nitrate [cytosol] + hydrogenphosphate [cytosol]

102. nitrate transport in via proton symport
   proton [extracellular space] + Nitrate [extracellular space] -> proton [cytosol] + Nitrate [cytosol]
   Genes: BN3788_RS15590 or (BN3788_RS19115 or BN3788_RS15715)

103. O2 transport in via diffusion
   O2 [extracellular space] -> O2 [cytosol]

104. Oxalate secretion by diffusion
   oxalate(2-) [cytosol] -> oxalate(2-) [extracellular space]

105. Lead (Pb+2) ABC transporter
   ATP [cytosol] + Water [cytosol] + Lead [cytosol] -> ADP [cytosol] + proton [cytosol] + Lead [extracellular space] + hydrogenphosphate [cytosol]
   Genes: BN3788_RS05340 or BN3788_RS05725 or BN3788_RS13405 or BN3788_RS13450 or BN3788_RS07130 or BN3788_RS04005

106. L-phenylalanine reversible transport via proton symport
   proton [extracellular space] + L-phenylalanine [extracellular space] <-> proton [cytosol] + L-phenylalanine [cytosol]
   Genes: BN3788_RS17585

107. phosphate transport via ABC system, EC 3.6.3.27
   ATP [cytosol] + Water [cytosol] + hydrogenphosphate [extracellular space] -> ADP [cytosol] + proton [cytosol] + 2 hydrogenphosphate [cytosol]
   Genes: BN3788_RS10645 or (BN3788_RS05780 or BN3788_RS05790 or BN3788_RS04880 or BN3788_RS15655 or BN3788_RS12655 or BN3788_RS08120 or BN3788_RS03790 or BN3788_RS18200) or BN3788_RS10660 or BN3788_RS10665

108. Transport of Orthophosphate, EC 3.2.1.18
   proton [extracellular space] + hydrogenphosphate [extracellular space] <-> proton [cytosol] + hydrogenphosphate [cytosol]
   Genes: BN3788_RS08455

109. Diphosphate export via proton symport
   proton [cytosol] + Diphosphate [cytosol] -> proton [extracellular space] + Diphosphate [extracellular space]
   Genes: BN3788_RS08455

110. Transport of Proline via Pat4
   L-proline [extracellular space] <-> L-proline [cytosol]
   Genes: BN3788_RS07815

111. L proline transport in via proton symport
   proton [extracellular space] + L-proline [extracellular space] -> proton [cytosol] + L-proline [cytosol]
   Genes: BN3788_RS07815

112. Putrescine-ABC transport, EC 3.6.3.31
   ATP [cytosol] + Water [cytosol] + Putrescine [extracellular space] -> ADP [cytosol] + proton [cytosol] + hydrogenphosphate [cytosol] + Putrescine [cytosol]
   Genes: (BN3788_RS01300 and BN3788_RS01305 and BN3788_RS01295) or (BN3788_RS01290 or BN3788_RS01315)

113. riboflavin transport in via proton symport reversible
   proton [extracellular space] + Riboflavin [extracellular space] <-> proton [cytosol] + Riboflavin [cytosol]

114. salicin transport via PEP:Pyr PTS
   Phosphoenolpyruvate [cytosol] + Salicin [extracellular space] -> Pyruvate [cytosol] + Salicin 6-phosphate [cytosol]
   Genes: BN3788_RS00665

115. D sorbitol transport via PEPPyr PTS
   Phosphoenolpyruvate [cytosol] + D-glucitol [extracellular space] -> Pyruvate [cytosol] + D-Sorbitol 6-phosphate [cytosol]
   Genes: BN3788_RS00665

116. Siroheme transport via ABC system
   ATP [cytosol] + Water [cytosol] + Siroheme [extracellular space] -> ADP [cytosol] + proton [cytosol] + hydrogenphosphate [cytosol] + Siroheme [cytosol]

117. sulfate transport in via proton symport
   proton [extracellular space] + sulfate [extracellular space] <-> proton [cytosol] + sulfate [cytosol]
   Genes: BN3788_RS07935 or BN3788_RS18110

118. spermidine transport via ABC system, EC 3.6.3.31
   ATP [cytosol] + Water [cytosol] + Spermidine [extracellular space] -> ADP [cytosol] + proton [cytosol] + hydrogenphosphate [cytosol] + Spermidine [cytosol]
   Genes: BN3788_RS01305 and BN3788_RS01300 and BN3788_RS01295

119. stachyose transport via ABC system (import)
   ATP [cytosol] + Water [cytosol] + Stachyose [extracellular space] -> ADP [cytosol] + proton [cytosol] + hydrogenphosphate [cytosol] + Stachyose [cytosol]

120. succinate transport via proton symport
   proton [extracellular space] + Succinate [extracellular space] <-> proton [cytosol] + Succinate [cytosol]

121. sucrose transport via PEP:Pyr PTS, EC 2.7.1.69
   Phosphoenolpyruvate [cytosol] + Sucrose [extracellular space] -> Pyruvate [cytosol] + Sucrose 6-phosphate [cytosol]
   Genes: BN3788_RS00665

122. sulfoacetate transport via ABC system
   ATP [cytosol] + Water [cytosol] + sulfoacetate [extracellular space] -> ADP [cytosol] + proton [cytosol] + hydrogenphosphate [cytosol] + sulfoacetate [cytosol]
   Genes: BN3788_RS00790 and BN3788_RS00785

123. taurine transport via ABC system, EC 3.6.3.36
   ATP [cytosol] + Water [cytosol] + Taurine [extracellular space] -> ADP [cytosol] + proton [cytosol] + hydrogenphosphate [cytosol] + Taurine [cytosol]
   Genes: BN3788_RS00785 and BN3788_RS00790

124. thiamine transport via ABC system
   ATP [cytosol] + Water [cytosol] + Thiamin [extracellular space] -> ADP [cytosol] + proton [cytosol] + hydrogenphosphate [cytosol] + Thiamin [cytosol]
   Genes: BN3788_RS07585 and BN3788_RS07575 and BN3788_RS07580

125. thymine transport in via proton symport
   proton [extracellular space] + Thymine [extracellular space] -> proton [cytosol] + Thymine [cytosol]
   Genes: BN3788_RS07900

126. trehalose transport via PEP:Pyr PTS, EC 2.7.1.69
   Phosphoenolpyruvate [cytosol] + Trehalose [extracellular space] -> Pyruvate [cytosol] + alpha,alpha-Trehalose 6-phosphate [cytosol]
   Genes: BN3788_RS00665

127. L-tryptophan reversible transport via proton symport
   proton [extracellular space] + L-tryptophan [extracellular space] <-> proton [cytosol] + L-tryptophan [cytosol]
   Genes: BN3788_RS17585

128. L-tyrosine reversible transport via proton symport
   proton [extracellular space] + L-tyrosine [extracellular space] <-> proton [cytosol] + L-tyrosine [cytosol]
   Genes: BN3788_RS17585

129. uracil transport in via proton symport reversible
   proton [extracellular space] + uracil [extracellular space] <-> proton [cytosol] + uracil [cytosol]
   Genes: BN3788_RS07900

130. Urea Transport via Facilitate Diffusion
   Urea [extracellular space] <-> Urea [cytosol]
   Genes: BN3788_RS07265

131. L-valine transport via ABC system
   ATP [cytosol] + Water [cytosol] + L-valine [extracellular space] -> ADP [cytosol] + proton [cytosol] + hydrogenphosphate [cytosol] + L-valine [cytosol]
   Genes: BN3788_RS15785 or BN3788_RS15765 or (BN3788_RS13605 or BN3788_RS15770) or BN3788_RS15780 or (BN3788_RS13600 or BN3788_RS15775)

132. L-valine reversible transport via proton symport
   proton [extracellular space] + L-valine [extracellular space] <-> proton [cytosol] + L-valine [cytosol]
   Genes: BN3788_RS01435

133. D-xylose transport via ABC system
   ATP [cytosol] + Water [cytosol] + aldehydo-D-xylose [extracellular space] -> ADP [cytosol] + proton [cytosol] + hydrogenphosphate [cytosol] + aldehydo-D-xylose [cytosol]

134. Copper transport via ABC system, EC 3.6.3.4
   ATP [cytosol] + Cu2+ [extracellular space] + Water [cytosol] -> ADP [cytosol] + Cu2+ [cytosol] + proton [cytosol] + hydrogenphosphate [cytosol]
   Genes: BN3788_RS05340 or BN3788_RS05725 or BN3788_RS13450 or BN3788_RS13405 or BN3788_RS07130 or BN3788_RS04005

135. Copper export via ATPase, EC 3.6.3, 3.6.3.4
   ATP [cytosol] + Cu2+ [cytosol] + Water [cytosol] -> ADP [cytosol] + Cu2+ [extracellular space] + proton [cytosol] + hydrogenphosphate [cytosol]
   Genes: BN3788_RS13450 or BN3788_RS13405 or BN3788_RS05725 or BN3788_RS04005 or BN3788_RS07130 or BN3788_RS05340

136. glucose/mannose:H+ permease
   D-Glutamate [extracellular space] + proton [cytosol] + D-Mannose [cytosol] <-> D-Glutamate [cytosol] + proton [extracellular space] + D-Mannose [extracellular space]
   Genes: BN3788_RS08440

137. mannose transport via ABC transporter
   ATP [cytosol] + Water [cytosol] + D-Mannose [extracellular space] -> ADP [cytosol] + proton [cytosol] + D-Mannose [cytosol] + hydrogenphosphate [cytosol]

138. D-mannose transport in via proton symport reversible
   proton [extracellular space] + D-Mannose [extracellular space] <-> proton [cytosol] + D-Mannose [cytosol]
   Genes: BN3788_RS08440

139. D-mannose transport via PEP:Pyr PTS
   D-Mannose [extracellular space] + Phosphoenolpyruvate [cytosol] -> D-Mannose 6-phosphate [cytosol] + Pyruvate [cytosol]
   Genes: BN3788_RS00665

140. magnesium transport via ABC system, EC 3.6.3.2
   ATP [cytosol] + Water [cytosol] + magnesium [extracellular space] -> ADP [cytosol] + proton [cytosol] + magnesium [cytosol] + hydrogenphosphate [cytosol]

141. magnesium transport in/out via permease (no H+)
   magnesium [cytosol] <-> magnesium [extracellular space]
   Genes: BN3788_RS16415

142. D-ribose transport out via ABC system
   ATP [cytosol] + Water [cytosol] + D-ribose [cytosol] -> ADP [cytosol] + proton [cytosol] + hydrogenphosphate [cytosol] + D-ribose [extracellular space]
   Genes: BN3788_RS05395

143. D-ribose transport via ABC system, EC 3.6.3.17
   ATP [cytosol] + Water [cytosol] + D-ribose [extracellular space] -> ADP [cytosol] + proton [cytosol] + hydrogenphosphate [cytosol] + D-ribose [cytosol]
   Genes: BN3788_RS05395

Genes: BN3788_RS00665, BN3788_RS15820, BN3788_RS03970, BN3788_RS09055, BN3788_RS11970, BN3788_RS15830, BN3788_RS08345, BN3788_RS16065, BN3788_RS12950, BN3788_RS03960, BN3788_RS09045, BN3788_RS11965, BN3788_RS01965, BN3788_RS16060, BN3788_RS09050, BN3788_RS13690, BN3788_RS03965, BN3788_RS15825, BN3788_RS12965, BN3788_RS03955, BN3788_RS15835, BN3788_RS09060, BN3788_RS09040, BN3788_RS12695, BN3788_RS12935, BN3788_RS02225, BN3788_RS10705, BN3788_RS02220, BN3788_RS10715, BN3788_RS10710, BN3788_RS02230, BN3788_RS10700, BN3788_RS04570, BN3788_RS04565, BN3788_RS04560, BN3788_RS18260, BN3788_RS18270, BN3788_RS18265, BN3788_RS00790, BN3788_RS00785, BN3788_RS05075, BN3788_RS05725, BN3788_RS13450, BN3788_RS13405, BN3788_RS07130, BN3788_RS04005, BN3788_RS05340, BN3788_RS07065, BN3788_RS12090, BN3788_RS13695, BN3788_RS16415, BN3788_RS05395, BN3788_RS08440, BN3788_RS10895, BN3788_RS11465, BN3788_RS03405, BN3788_RS03660, BN3788_RS07815, BN3788_RS06250, BN3788_RS06240, BN3788_RS01990, BN3788_RS08340, BN3788_RS13705, BN3788_RS01995, BN3788_RS16075, BN3788_RS11360, BN3788_RS03380, BN3788_RS03685, BN3788_RS15785, BN3788_RS15765, BN3788_RS15770, BN3788_RS13605, BN3788_RS15780, BN3788_RS13600, BN3788_RS15775, BN3788_RS01435, BN3788_RS05375, BN3788_RS05380, BN3788_RS05370, BN3788_RS11380, BN3788_RS12665, BN3788_RS00455, BN3788_RS06190, BN3788_RS14775, BN3788_RS06185, BN3788_RS05230, BN3788_RS04925, BN3788_RS13840, BN3788_RS13355, BN3788_RS02280, BN3788_RS08560, BN3788_RS07500, BN3788_RS03855, BN3788_RS13535, BN3788_RS09150, BN3788_RS07795, BN3788_RS11020, BN3788_RS04090, BN3788_RS11385, BN3788_RS05625, BN3788_RS06225, BN3788_RS00420, BN3788_RS09880, BN3788_RS12870, BN3788_RS05505, BN3788_RS09875, BN3788_RS07800, BN3788_RS11015, BN3788_RS05225, BN3788_RS07495, BN3788_RS00425, BN3788_RS04930, BN3788_RS09145, BN3788_RS06180, BN3788_RS04085, BN3788_RS12865, BN3788_RS03850, BN3788_RS13845, BN3788_RS13530, BN3788_RS06220, BN3788_RS02285, BN3788_RS05630, BN3788_RS13350, BN3788_RS06245, BN3788_RS14780, BN3788_RS14770, BN3788_RS09935, BN3788_RS09945, BN3788_RS09940, BN3788_RS07820, BN3788_RS14470, BN3788_RS14465, BN3788_RS14460, BN3788_RS11475, BN3788_RS08215, BN3788_RS12085, BN3788_RS05035, BN3788_RS05045, BN3788_RS08730, BN3788_RS08370, BN3788_RS12690, BN3788_RS16070, BN3788_RS14250, BN3788_RS18995, BN3788_RS12685, BN3788_RS14245, BN3788_RS08350, BN3788_RS08360, BN3788_RS14240, BN3788_RS12945, BN3788_RS01970, BN3788_RS12680, BN3788_RS15590, BN3788_RS19115, BN3788_RS15715, BN3788_RS17585, BN3788_RS10645, BN3788_RS05780, BN3788_RS05790, BN3788_RS04880, BN3788_RS15655, BN3788_RS12655, BN3788_RS08120, BN3788_RS03790, BN3788_RS18200, BN3788_RS10660, BN3788_RS10665, BN3788_RS08455, BN3788_RS01300, BN3788_RS01305, BN3788_RS01295, BN3788_RS01290, BN3788_RS01315, BN3788_RS07935, BN3788_RS18110, BN3788_RS07585, BN3788_RS07575, BN3788_RS07580, BN3788_RS07900, BN3788_RS07265, BN3788_RS14725, BN3788_RS14715

Subsystem: Transport, extracellular